Organism: Streptomyces lonarensis. Proteins placed by automatic annotation (unreviewed entries).

Member: beta-ketoacyl-[acyl-carrier-protein] synthase III (EC 2.3.1.180). Genes: fabH (HCN56_00390, A0A7X6CWU7), fabH (HCN56_01000, A0A7X6CX82), fabH (HCN56_02615, A0A7X6HXG0)
  malonyl-[ACP] + acetyl-CoA + H(+) = 3-oxobutanoyl-[ACP] + CO2 + CoA [RHEA:12080]
Member: 3-oxoacyl-[acyl-carrier-protein] reductase (EC 1.1.1.100). Genes: fabG (HCN56_10280, A0A7X6HYU3)
  a (3R)-hydroxyacyl-[ACP] + NADP(+) = a 3-oxoacyl-[ACP] + NADPH + H(+) [RHEA:17397]
Member: beta-ketoacyl-[acyl-carrier-protein] synthase I (EC 2.3.1.41); beta-ketoacyl-[acyl-carrier-protein] synthase II (EC 2.3.1.179). Genes: HCN56_00380 (A0A7X6CX81)
  a fatty acyl-[ACP] + malonyl-[ACP] + H(+) = a 3-oxoacyl-[ACP] + holo-[ACP] + CO2 [RHEA:22836]
  (9Z)-hexadecenoyl-[ACP] + malonyl-[ACP] + H(+) = 3-oxo-(11Z)-octadecenoyl-[ACP] + holo-[ACP] + CO2 [RHEA:55040]
Other members. Genes: acpP (HCN56_00385, A0A7X6CX34)

Pathway: fatty acid biosynthesis (lipid metabolism) in Streptomyces lonarensis.
